Organism: Canis lupus familiaris
Source: Rat Genome Database Pathway Ontology annotations
Evidence codes: ISO sequence orthology

Genes annotated directly (6):
- SLC47A1 (solute carrier family 47 member 1): ISO PMID:22722338
- SLC47A2 (solute carrier family 47 member 2): ISO PMID:22722338
- SLC29A4 (solute carrier family 29 member 4): ISO PMID:22722338
- SLC22A3 (solute carrier family 22 member 3): ISO PMID:22722338
- SLC22A1 (solute carrier family 22 member 1): ISO PMID:22722338
- SLC22A2 (solute carrier family 22 member 2): ISO PMID:22722338

Pathway: metformin pharmacokinetics pathway
The pathway of processing - absorption, distribution, metabolism or elimination - of metformin, an anti-diabetic drug used in the treatment of type 2 diabetes mellitus. Metformin is widely distributed in various tissues. Meformin is excreted unchanged and several transporters are involved in its tissue uptake and elimination. Genetic variations can result in changes in the availability of the drug.
Identifier: PW:0001489
Parent terms: is a metformin drug pathway
